# Aminoacyl-tRNA biosynthesis - Spiroplasma sp. NBRC 100390
KEGG pathway sprn00970
Organism: Spiroplasma sp. NBRC 100390 (Prokaryotes > Bacteria > Mycoplasmatota > Spiroplasma)
Derived from the reference map by orthology, which does not show that the pathway is active here.
Class: Genetic Information Processing > Translation

Reactions:
* L-Tyrosine => L-Tyrosyl-tRNA(Tyr). ATP + L-Tyrosine + tRNA(Tyr) <=> AMP + Diphosphate + L-Tyrosyl-tRNA(Tyr) (R02918, EC 6.1.1.1). Catalysed by tyrosyl-tRNA synthetase: tyrS (S100390_v1c09390).
* L-Alanine => L-Alanyl-tRNA. ATP + L-Alanine + tRNA(Ala) <=> AMP + Diphosphate + L-Alanyl-tRNA (R03038, EC 6.1.1.7). Catalysed by alanyl-tRNA synthetase: alaS (S100390_v1c05970), alaS (S100390_v1c02980).
* L-Arginine => L-Arginyl-tRNA(Arg). ATP + L-Arginine + tRNA(Arg) <=> AMP + Diphosphate + L-Arginyl-tRNA(Arg) (R03646, EC 6.1.1.19). Catalysed by arginyl-tRNA synthetase: argS (S100390_v1c03040).
* L-Asparagine => L-Asparaginyl-tRNA(Asn). ATP + L-Asparagine + tRNA(Asn) <=> AMP + Diphosphate + L-Asparaginyl-tRNA(Asn) (R03648, EC 6.1.1.22). Catalysed by asparaginyl-tRNA synthetase: asnS (S100390_v1c02430).
* L-Asparaginyl-tRNA(Asn) => L-Aspartyl-tRNA(Asn). L-Asparaginyl-tRNA(Asn) + L-Glutamate + Orthophosphate + ADP <=> L-Aspartyl-tRNA(Asn) + L-Glutamine + ATP + H2O (R04212, EC 6.3.5.6). Catalysed by aspartyl-tRNA(Asn)/glutamyl-tRNA(Gln) amidotransferase subunit A: gatA (S100390_v1c09620); aspartyl-tRNA(Asn)/glutamyl-tRNA(Gln) amidotransferase subunit B: gatB (S100390_v1c09610); aspartyl-tRNA(Asn)/glutamyl-tRNA(Gln) amidotransferase subunit C: gatC (S100390_v1c09630).
* L-Cysteine => L-Cysteinyl-tRNA(Cys). ATP + L-Cysteine + tRNA(Cys) <=> AMP + Diphosphate + L-Cysteinyl-tRNA(Cys) (R03650, EC 6.1.1.16). Catalysed by cysteinyl-tRNA synthetase: cysS (S100390_v1c01520).
* L-Glutamate => L-Glutamyl-tRNA(Gln). ATP + L-Glutamate + tRNA(Gln) <=> AMP + Diphosphate + L-Glutamyl-tRNA(Gln) (R03651, EC 6.1.1.24). Catalysed by nondiscriminating glutamyl-tRNA synthetase: gltX (S100390_v1c01660).
* Glutaminyl-tRNA => L-Glutamyl-tRNA(Gln). Glutaminyl-tRNA + L-Glutamate + Orthophosphate + ADP <=> L-Glutamyl-tRNA(Gln) + L-Glutamine + ATP + H2O (R03905, EC 6.3.5.7). Catalysed by aspartyl-tRNA(Asn)/glutamyl-tRNA(Gln) amidotransferase subunit A: gatA; aspartyl-tRNA(Asn)/glutamyl-tRNA(Gln) amidotransferase subunit B: gatB; aspartyl-tRNA(Asn)/glutamyl-tRNA(Gln) amidotransferase subunit C: gatC.
* Glycine => Glycyl-tRNA(Gly). ATP + Glycine + tRNA(Gly) <=> AMP + Diphosphate + Glycyl-tRNA(Gly) (R03654, EC 6.1.1.14). Catalysed by glycyl-tRNA synthetase: glyS (S100390_v1c03420).
* L-Histidine => L-Histidyl-tRNA(His). ATP + L-Histidine + tRNA(His) <=> AMP + Diphosphate + L-Histidyl-tRNA(His) (R03655, EC 6.1.1.21). Catalysed by histidyl-tRNA synthetase: hisS (S100390_v1c05100).
* L-Isoleucine => L-Isoleucyl-tRNA(Ile). ATP + L-Isoleucine + tRNA(Ile) <=> AMP + Diphosphate + L-Isoleucyl-tRNA(Ile) (R03656, EC 6.1.1.5). Catalysed by isoleucyl-tRNA synthetase: ileS (S100390_v1c07090).
* L-Leucine => L-Leucyl-tRNA. ATP + L-Leucine + tRNA(Leu) <=> AMP + Diphosphate + L-Leucyl-tRNA (R03657, EC 6.1.1.4). Catalysed by leucyl-tRNA synthetase: leuS (S100390_v1c08860).
* L-Lysine => L-Lysyl-tRNA. ATP + L-Lysine + tRNA(Lys) <=> AMP + Diphosphate + L-Lysyl-tRNA (R03658, EC 6.1.1.6). Catalysed by lysyl-tRNA synthetase, class II: lysS (S100390_v1c00190).
* L-Methionine => L-Methionyl-tRNA. ATP + L-Methionine + tRNA(Met) <=> AMP + Diphosphate + L-Methionyl-tRNA (R03659, EC 6.1.1.10). Catalysed by methionyl-tRNA synthetase: metS (S100390_v1c01500).
* L-Methionyl-tRNA + 10-Formyltetrahydrofolate <=> Tetrahydrofolate + N-Formylmethionyl-tRNA (R03940, EC 2.1.2.9). Catalysed by methionyl-tRNA formyltransferase: fmt (S100390_v1c07400).
* L-Phenylalanine => L-Phenylalanyl-tRNA(Phe). ATP + L-Phenylalanine + tRNA(Phe) <=> AMP + Diphosphate + L-Phenylalanyl-tRNA(Phe) (R03660, EC 6.1.1.20). Catalysed by phenylalanyl-tRNA synthetase alpha chain: pheS (S100390_v1c07210); phenylalanyl-tRNA synthetase beta chain: pheT (S100390_v1c07200).
* L-Proline => L-Prolyl-tRNA(Pro). ATP + L-Proline + tRNA(Pro) <=> AMP + Diphosphate + L-Prolyl-tRNA(Pro) (R03661, EC 6.1.1.15). Catalysed by prolyl-tRNA synthetase: proS (S100390_v1c09560).
* L-Serine => L-Seryl-tRNA(Ser). ATP + L-Serine + tRNA(Ser) <=> AMP + Diphosphate + L-Seryl-tRNA(Ser) (R03662, EC 6.1.1.11). Catalysed by seryl-tRNA synthetase: serS (S100390_v1c00050).
* L-Threonine => L-Threonyl-tRNA(Thr). ATP + L-Threonine + tRNA(Thr) <=> AMP + Diphosphate + L-Threonyl-tRNA(Thr) (R03663, EC 6.1.1.3). Catalysed by threonyl-tRNA synthetase: thrS (S100390_v1c06920).
* L-Tryptophan => L-Tryptophanyl-tRNA(Trp). ATP + L-Tryptophan + tRNA(Trp) <=> AMP + Diphosphate + L-Tryptophanyl-tRNA(Trp) (R03664, EC 6.1.1.2). Catalysed by tryptophanyl-tRNA synthetase: trpS (S100390_v1c08270).
* L-Valine => L-Valyl-tRNA(Val). ATP + L-Valine + tRNA(Val) <=> AMP + Diphosphate + L-Valyl-tRNA(Val) (R03665, EC 6.1.1.9). Catalysed by valyl-tRNA synthetase: valS (S100390_v1c03680).
* L-Aspartate => L-Aspartyl-tRNA(Asp). tRNA(Asp) + L-Aspartate + ATP <=> L-Aspartyl-tRNA(Asp) + Diphosphate + AMP (R05577, EC 6.1.1.12). Catalysed by aspartyl-tRNA synthetase: aspS (S100390_v1c05110).
* L-Glutamate => L-Glutamyl-tRNA(Glu). tRNA(Glu) + L-Glutamate + ATP <=> L-Glutamyl-tRNA(Glu) + Diphosphate + AMP (R05578, EC 6.1.1.24). Catalysed by nondiscriminating glutamyl-tRNA synthetase: gltX.
* L-Serine => L-Seryl-tRNA(Sec). ATP + L-Serine + tRNA(Sec) <=> AMP + Diphosphate + L-Seryl-tRNA(Sec) (R08218, EC 6.1.1.11). Catalysed by seryl-tRNA synthetase: serS.

Other genes on the map:
* S100390_v1t030: tRNA-Ala [K14218]
* S100390_v1t180: tRNA-Ala [K14218]
* S100390_v1t040: tRNA-Arg [K14219]
* S100390_v1t200: tRNA-Arg [K14219]
* S100390_v1t280: tRNA-Asn [K14220]
* S100390_v1t130: tRNA-Asp [K14221]
* S100390_v1t210: tRNA-Cys [K14222]
* S100390_v1t080: tRNA-Gln [K14223]
* S100390_v1t270: tRNA-Glu [K14224]
* S100390_v1t110: tRNA-Gly [K14225]
* S100390_v1t010: tRNA-His [K14226]
* S100390_v1t020: tRNA-Ile [K14227]
* S100390_v1t100: tRNA-Leu [K14228]
* S100390_v1t220: tRNA-Leu [K14228]
* S100390_v1t230: tRNA-Leu [K14228]
* S100390_v1t090: tRNA-Lys [K14229]
* S100390_v1t240: tRNA-Lys [K14229]
* S100390_v1t160: tRNA-Met [K14230]
* S100390_v1t170: tRNA-Met [K14230]
* S100390_v1t140: tRNA-Met [K14230]
* S100390_v1t120: tRNA-Phe [K14231]
* S100390_v1t190: tRNA-Pro [K14232]
* S100390_v1t320: tRNA-Ser [K14233]
* S100390_v1t290: tRNA-Ser [K14233]
* S100390_v1t150: tRNA-Ser [K14233]
* S100390_v1t250: tRNA-Thr [K14234]
* S100390_v1t060: tRNA-Thr [K14234]
* S100390_v1t300: tRNA-Trp [K14235]
* S100390_v1t070: tRNA-Tyr [K14236]
* S100390_v1t260: tRNA-Val [K14237]
* S100390_v1t050: tRNA-Val [K14237]
* S100390_v1t310: tRNA-Trp [K14238]
